Organism: Carassius auratus. Proteins placed by automatic annotation (unreviewed entries).

Sub-pathway: CTP from UDP
Step 2 of 2: CTP synthase (glutamine hydrolyzing) (EC 6.3.4.2). Genes: LOC113059527 (A0A6P6LGX9), LOC113068333 (A0A6P6MKA7), LOC113116002 (A0A6P6R1I3), LOC113119073 (A0A6P6RFS5)
  UTP + L-glutamine + ATP + H2O = CTP + L-glutamate + ADP + phosphate + 2 H(+) [RHEA:26426]

Pathway: CTP biosynthesis via de novo pathway (pyrimidine metabolism) in Carassius auratus.
